Pathway: Biosynthesis of unsaturated fatty acids - Ralstonia syzygii subsp. celebesensis
KEGG pathway rsg01040
Organism: Ralstonia syzygii subsp. celebesensis (Prokaryotes > Bacteria > Betaproteobacteria > Ralstonia)
Derived from the reference map by orthology, which does not show that the pathway is active here.
Only part of this genome's gene assignments is listed here.
Class: Metabolism > Lipid metabolism

## Reactions
* Palmitoyl-CoA => Hexadecanoic acid. Palmitoyl-CoA + H2O <=> CoA + Hexadecanoic acid (R01274, EC 3.1.2.2, 3.1.2.-). Catalysed by acyl-CoA thioesterase I: JK151_06640; acyl-CoA thioesterase: JK151_00475.
* Stearoyl-CoA => Oleoyl-CoA. Stearoyl-CoA + 2 Ferrocytochrome b5 + Oxygen + 2 H+ <=> Oleoyl-CoA + 2 Ferricytochrome b5 + 2 H2O (R02222, EC 1.14.19.1). Catalysed by stearoyl-CoA desaturase (Delta-9 desaturase): JK151_17625, JK151_22440.
* Palmitoyl-CoA => Palmitoleoyl-CoA. Palmitoyl-CoA + 2 Ferrocytochrome b5 + Oxygen + 2 H+ <=> Palmitoleoyl-CoA + 2 Ferricytochrome b5 + 2 H2O (R12173, EC 1.14.19.1). Catalysed by stearoyl-CoA desaturase (Delta-9 desaturase): JK151_17625, JK151_22440.
